EMBL GEMs Paenibacillus antarcticus CECT 5836: Methionine Metabolism
Organism: Paenibacillus antarcticus CECT 5836
22 reactions and 17 genes.
The model file names no subsystems; reactions are grouped by the subsystem or pathway that their identifiers have in BiGG, VMH, KEGG or MetaCyc, so a group may be only a fragment of its pathway.

- O2 + 1 2 dihydroxy 3 keto 5 methylthiopentene → Formate + 2-keto-4-methylthiobutyrate in the cytosol. 1 2 dihydroxy 3 keto 5 methylthiopentene dioxygenase  2 keto 4 methylthiobutyrate, encoded by WP_068652856.1.
- Acetyl-CoA + L-Homoserine ⇌ CoA + O Acetyl L homoserine in the cytosol. Homoserine O trans acetylase (EC 2.3.1.31), encoded by WP_068652233.1.
- Hydrogen sulfide + O Acetyl L homoserine → Acetate + H+ + L-Homocysteine in the cytosol. O acetylhomoserine  thiol  lyase (EC 2.5.1.49), encoded by WP_068652233.1.
- S-Adenosyl-L-homocysteine + H2O ⇌ Adenosine + L-Homocysteine in the cytosol. Adenosylhomocysteinase (EC 3.3.1.1), encoded by WP_068651996.1.
- L-Homocysteine + L-Serine → L-Cystathionine + H2O in the cytosol. Cystathionine beta synthase (EC 4.2.1.22), encoded by WP_068650895.1.
- L-Cystathionine + H2O → 2-Oxobutanoate + L-Cysteine + Ammonium in the cytosol. Cystathionine g lyase (EC 4.4.1.1), encoded by WP_068645874.1.
- L-Cysteine + O-Succinyl-L-homoserine → L-Cystathionine + H+ + Succinate in the cytosol. O-succinylhomoserine lyase (L-cysteine) (EC 2.5.1.48), encoded by WP_068652233.1.
- L-Cystathionine + H2O → L-Homocysteine + Ammonium + Pyruvate in the cytosol. Cystathionine b-lyase (EC 4.4.1.8), encoded by WP_068645873.1 or WP_068645874.1 or WP_068647781.1.
- 5-Methyltetrahydrofolate + L-Homocysteine → H+ + L-Methionine + 5,6,7,8-Tetrahydrofolate in the cytosol. Methionine synthase (EC 2.1.1.13), encoded by WP_068648130.1 or WP_068650114.1 or WP_068652855.1.
- ATP + H2O + L-Methionine → S-Adenosyl-L-methionine + Phosphate + Diphosphate in the cytosol. Methionine adenosyltransferase (EC 2.5.1.6), encoded by WP_068647378.1.
- S-Adenosyl-L-methionine + Cytosine ⇌ S-Adenosyl-L-homocysteine + H+ + 5-Methylcytosine in the cytosol. Cytosine 5 methyltransferase (EC 2.1.1.37), no gene assigned.
- S-Adenosyl-L-homocysteine + H2O → Adenine + S-Ribosyl-L-homocysteine in the cytosol. S-adenosylhomocysteine nucleosidase (EC 3.2.2.9), encoded by WP_068649635.1.
- H2O + L-Methionine → 2-Oxobutanoate + Ammonium + Methanethiol in the cytosol. Methionine g lyase (EC 4.4.1.11), encoded by WP_068652869.1.
- Hydrogen peroxide + L-Methionine → H2O + L-Methionine Sulfoxide in the cytosol. Methionine oxidation (spontaneous), spontaneous (no gene).
- L-Methionine Sulfoxide + Reduced thioredoxin → H2O + L-Methionine + Oxidized thioredoxin in the cytosol. L-methionine-S-oxide reductase (EC 1.8.4.14), encoded by WP_068646500.1 or WP_068650786.1 or (WP_068583151.1 and WP_068650786.1).
- Hydrogen peroxide + L-Methionine → H2O + L-methionine-R-sulfoxide in the cytosol. Methionine oxidation 2 (spontaneous), spontaneous (no gene).
- L-methionine-R-sulfoxide + Reduced thioredoxin → H2O + L-Methionine + Oxidized thioredoxin in the cytosol. L-methionine-R-sulfoxide reductase (EC 1.8.4.14), encoded by WP_068646500.1.
- 5-Methyltetrahydrofolate + L-Homocysteine → L-Methionine + 5,6,7,8-Tetrahydrofolate in the cytosol. METS (EC 2.1.1.13), encoded by WP_068652855.1.
- L-Homoserine + Succinyl-CoA → CoA + O-Succinyl-L-homoserine in the cytosol. Homoserine O-succinyltransferase (EC 2.3.1.46), encoded by WP_068645875.1.
- Hydrogen sulfide + O-Succinyl-L-homoserine → L-Homocysteine + Succinate in the cytosol. O succinylhomoserine lyase  H2S (EC 2.5.1.-, 2.5.1.48), encoded by WP_068645874.1.
- Hydrogen sulfide + O-Succinyl-L-homoserine → H+ + L-Homocysteine + Succinate in the cytosol. O-succinylhomoserine lyase (H2S) (EC 2.5.1.48), encoded by WP_068652233.1.
- H2O + O-Succinyl-L-homoserine → 2-Oxobutanoate + H+ + Ammonium + Succinate in the cytosol. O succinylhomoserine lyase  elimination   reversible (EC 4.2.99.9), encoded by WP_068645874.1.

Genes: WP_068651996.1, WP_068649635.1, WP_068652233.1, WP_068645874.1, WP_068645873.1, WP_068647781.1, WP_068650895.1, WP_068652856.1, WP_068645875.1, WP_068647378.1, WP_068652869.1, WP_068648130.1, WP_068650114.1, WP_068652855.1, WP_068646500.1, WP_068650786.1, WP_068583151.1